Base excision repair - Neisseria weaveri
KEGG pathway nwe03410
Organism: Neisseria weaveri (Prokaryotes > Bacteria > Betaproteobacteria > Neisseria)
Projected from a reference pathway through KEGG orthologs, so not all of it need apply to this organism.
Class: Genetic Information Processing > Replication and repair

Base excision repair (BER) is the predominant DNA damage repair pathway for the processing of small base lesions, derived from oxidation and alkylation damages. BER is normally defined as DNA repair initiated by lesion-specific DNA glycosylases and completed by either of the two sub-pathways: short-patch BER where only one nucleotide is replaced and long-patch BER where 2-13 nucleotides are replaced. Each sub-pathway of BER relies on the formation of protein complexes that assemble at the site of the DNA lesion and facilitate repair in a coordinated fashion. This process of complex formation appears to provide an increase in specificity and efficiency to the BER pathway, thereby facilitating the maintenance of genome integrity by preventing the accumulation of highly toxic repair intermediates.

Genes
nth (SAMEA3174300_1161): endonuclease III [K10773; EC 3.2.2.-, 4.2.99.18]
ung (SAMEA3174300_0664): uracil-DNA glycosylase [K03648; EC 3.2.2.27]
mutY (SAMEA3174300_0222): adenine glycosylase [K03575; EC 3.2.2.31]
mutM (SAMEA3174300_0286): formamidopyrimidine-DNA glycosylase [K10563; EC 3.2.2.23, 4.2.99.18]
tag (SAMEA3174300_1228): DNA-3-methyladenineglycosylase I [K01246; EC 3.2.2.20]
SAMEA3174300_1516: putative uracil-DNA glycosylase [K21929; EC 3.2.2.27]
xthA (SAMEA3174300_1374): exodeoxyribonuclease III [K01142; EC 3.1.11.2]
exoA (SAMEA3174300_2035): exodeoxyribonuclease [K01142; EC 3.1.11.2]
polA (SAMEA3174300_1803): DNA polymerase I [K02335; EC 2.7.7.7]
recJ (SAMEA3174300_1622): RecJ [K07462; EC 3.1.-.-]
ligA_1 (SAMEA3174300_0307): DNA ligase [K01972; EC 6.5.1.2]
